A KEGG organism pathway
Organism: Streptomyces xiamenensis (Prokaryotes > Bacteria > Actinomycetota > Streptomyces)
Derived from the reference map by orthology, which does not show that the pathway is active here.

[Reaction sequence 1]
1. L-Methionine => S-Adenosyl-L-methionine. Orthophosphate + Diphosphate + S-Adenosyl-L-methionine <=> ATP + L-Methionine + H2O (R00177, EC 2.5.1.6). Catalysed by S-adenosylmethionine synthetase: SXIM_03320.
2. S-Adenosyl-L-methionine => S-Adenosyl-L-homocysteine. S-Adenosyl-L-methionine + DNA cytosine <=> S-Adenosyl-L-homocysteine + 5-Methylcytosine in DNA (R04858, EC 2.1.1.37). Catalysed by DNA (cytosine-5)-methyltransferase 1: SXIM_29640.
3. S-Adenosyl-L-homocysteine => L-Homocysteine. S-Adenosyl-L-homocysteine + H2O <=> Adenosine + L-Homocysteine (R00192, EC 3.13.2.1). Catalysed by adenosylhomocysteinase: SXIM_18110.
4. L-Serine + L-Homocysteine => L-Cystathionine. L-Serine + L-Homocysteine <=> L-Cystathionine + H2O (R01290, EC 4.2.1.22). Catalysed by cystathionine beta-synthase: SXIM_18650.

[Reaction sequence 2 (genes listed for only part of it)]
1. L-Aspartate => 4-Phospho-L-aspartate. ATP + L-Aspartate <=> ADP + 4-Phospho-L-aspartate (R00480, EC 2.7.2.4). Catalysed by aspartate kinase: SXIM_24950.
2. 4-Phospho-L-aspartate => L-Aspartate 4-semialdehyde. L-Aspartate 4-semialdehyde + Orthophosphate + NADP+ <=> 4-Phospho-L-aspartate + NADPH + H+ (R02291, EC 1.2.1.11). Catalysed by aspartate-semialdehyde dehydrogenase: SXIM_07430.
3. L-Aspartate 4-semialdehyde <=> L-Homoserine. L-Homoserine + NAD+ <=> L-Aspartate 4-semialdehyde + NADH + H+ (R01773, EC 1.1.1.3). Catalysed by homoserine dehydrogenase: SXIM_41250. Alternatively: L-Homoserine + NADP+ <=> L-Aspartate 4-semialdehyde + NADPH + H+ (R01775, EC 1.1.1.3). Catalysed by homoserine dehydrogenase: SXIM_41250.
4. L-Homoserine <=> O-Succinyl-L-homoserine. Reaction R01777. No gene is listed for this step.
5. O-Succinyl-L-homoserine => L-Cystathionine. O-Succinyl-L-homoserine + L-Cysteine <=> L-Cystathionine + Succinate (R03260, EC 2.5.1.48). Catalysed by cystathionine gamma-synthase: SXIM_35460.
6. From the product of step 3: L-Homoserine => O-Phospho-L-homoserine. ATP + L-Homoserine <=> ADP + O-Phospho-L-homoserine (R01771, EC 2.7.1.39). Catalysed by homoserine kinase: SXIM_41270.
7. O-Phospho-L-homoserine => L-Cystathionine. Reaction R13363. No gene is listed for this step.
8. L-Cystathionine => L-Homocysteine. Reaction R01286. No gene is listed for this step.
9. L-Homocysteine => L-Methionine. 5-Methyltetrahydrofolate + L-Homocysteine <=> Tetrahydrofolate + L-Methionine (R00946, EC 2.1.1.13). Catalysed by 5-methyltetrahydrofolate--homocysteine methyltransferase: SXIM_04860. Alternatively: 5-Methyltetrahydropteroyltri-L-glutamate + L-Homocysteine <=> Tetrahydropteroyltri-L-glutamate + L-Methionine (R04405, EC 2.1.1.14). Catalysed by 5-methyltetrahydropteroyltriglutamate--homocysteine methyltransferase: SXIM_49130.

[Further reactions]
  S-Adenosylmethioninamine => 5'-Methylthioadenosine. S-Adenosylmethioninamine + Putrescine <=> 5'-Methylthioadenosine + Spermidine (R01920, EC 2.5.1.16). Catalysed by spermidine synthase: SXIM_28740.
  5'-Methylthioadenosine => S-Methyl-5-thio-D-ribose 1-phosphate. 5'-Methylthioadenosine + Orthophosphate <=> Adenine + S-Methyl-5-thio-D-ribose 1-phosphate (R01402, EC 2.4.2.28). Catalysed by 5'-methylthioadenosine phosphorylase: SXIM_20100; purine-nucleoside/S-methyl-5'-thioadenosine phosphorylase / adenosine deaminase: SXIM_10210.
  L-Cystathionine <=> L-Cysteine. L-Cystathionine + H2O <=> L-Cysteine + Ammonia + 2-Oxobutanoate (R01001, EC 4.4.1.1). Catalysed by cystathionine gamma-lyase: SXIM_26380.
  O-Acetyl-L-serine + Hydrogen sulfide => L-Cysteine. O-Acetyl-L-serine + Hydrogen sulfide <=> L-Cysteine + Acetate (R00897, EC 2.5.1.47). Catalysed by cysteine synthase: SXIM_07130.
  L-Homocysteine => L-Methionine. S-Methyl-L-methionine + L-Homocysteine <=> 2 L-Methionine (R11063, EC 2.1.1.10). Catalysed by homocysteine S-methyltransferase: SXIM_46120.
  O-Acetyl-L-homoserine => L-Homocysteine. O-Acetyl-L-homoserine + Thiosulfate + Thioredoxin + H+ <=> L-Homocysteine + Sulfite + Thioredoxin disulfide + Acetate (R02026). Catalysed by cystathionine gamma-synthase: SXIM_35460.
  O-Acetyl-L-homoserine => L-Cystathionine. O-Acetyl-L-homoserine + L-Cysteine <=> L-Cystathionine + Acetate (R03217, EC 2.5.1.48). Catalysed by cystathionine gamma-synthase: SXIM_35460.
  O-Succinyl-L-homoserine => 2-Oxobutanoate. O-Succinyl-L-homoserine + H2O <=> 2-Oxobutanoate + Succinate + Ammonia (R00999, EC 2.5.1.48). Catalysed by cystathionine gamma-synthase: SXIM_35460.
  2-Oxobutanoate <=> (S)-2-Aminobutanoate. (S)-2-Aminobutanoate + 2-Oxoglutarate <=> 2-Oxobutanoate + L-Glutamate (R10991, EC 2.6.1.42). Catalysed by branched-chain amino acid aminotransferase: SXIM_03920, SXIM_43430.
  (S)-2-Aminobutanoate => gamma-L-Glutamyl-L-2-aminobutyrate. ATP + L-Glutamate + (S)-2-Aminobutanoate <=> ADP + Orthophosphate + gamma-L-Glutamyl-L-2-aminobutyrate (R10993, EC 6.3.2.2). Catalysed by glutamate---cysteine ligase: SXIM_40570.
  gamma-L-Glutamyl-L-2-aminobutyrate => Ophthalmate. ATP + gamma-L-Glutamyl-L-2-aminobutyrate + Glycine <=> ADP + Orthophosphate + Ophthalmate (R10994, EC 6.3.2.3). Catalysed by glutathione synthase: SXIM_02100.
  O-Succinyl-L-homoserine => L-Homocysteine. O-Succinyl-L-homoserine + Hydrogen sulfide <=> L-Homocysteine + Succinate (R01288, EC 2.5.1.48). Catalysed by cystathionine gamma-synthase: SXIM_35460.
  L-Cysteine <=> Pyruvate. L-Cysteine + H2O <=> Hydrogen sulfide + Pyruvate + Ammonia (R00782, EC 4.4.1.1). Catalysed by cystathionine gamma-lyase: SXIM_26380.
  3-Sulfino-L-alanine => 3-Sulfinylpyruvate. 3-Sulfino-L-alanine + 2-Oxoglutarate <=> 3-Sulfinylpyruvate + L-Glutamate (R02619, EC 2.6.1.1). Catalysed by aspartate aminotransferase: SXIM_21190.
  Mercaptopyruvate => Pyruvate. Mercaptopyruvate + Thioredoxin <=> Hydrogen sulfide + Pyruvate + Thioredoxin disulfide (R03105, EC 2.8.1.2). Catalysed by thiosulfate/3-mercaptopyruvate sulfurtransferase: SXIM_30900, SXIM_45850.
  L-Cysteine <=> Mercaptopyruvate. L-Cysteine + 2-Oxoglutarate <=> Mercaptopyruvate + Glutamate (R00896, EC 2.6.1.1). Catalysed by aspartate aminotransferase: SXIM_21190.
  L-Cysteate <=> 3-Sulfopyruvate. L-Cysteate + 2-Oxoglutarate <=> 3-Sulfopyruvate + L-Glutamate (R02433, EC 2.6.1.1). Catalysed by aspartate aminotransferase: SXIM_21190.
  L-Cysteine <=> D-Cysteine (R00903, EC 5.1.1.10). Catalysed by amino-acid racemase: SXIM_52030.
  L-Cystine => Thiocysteine. L-Cystine + H2O <=> Pyruvate + Ammonia + Thiocysteine (R02408, EC 4.4.1.1). Catalysed by cystathionine gamma-lyase: SXIM_26380.
  L-Serine => Dehydroalanine. L-Serine <=> Dehydroalanine + H2O (R00590, EC 4.3.1.17). Catalysed by L-serine dehydratase: SXIM_42960.
  O-Phospho-L-serine <=> 3-Phosphonooxypyruvate. O-Phospho-L-serine + 2-Oxoglutarate <=> 3-Phosphonooxypyruvate + L-Glutamate (R04173, EC 2.6.1.52). Catalysed by phosphoserine aminotransferase: SXIM_32410.
  3-Phosphonooxypyruvate <=> 3-Phospho-D-glycerate. 3-Phospho-D-glycerate + NAD+ <=> 3-Phosphonooxypyruvate + NADH + H+ (R01513, EC 1.1.1.95). Catalysed by D-3-phosphoglycerate dehydrogenase / 2-oxoglutarate reductase: SXIM_43330, SXIM_49250, SXIM_52020.
  O-Phospho-L-serine => L-Cysteine. O-Phospho-L-serine + Hydrogen sulfide <=> L-Cysteine + Orthophosphate (R07274, EC 2.5.1.47). Catalysed by cysteine synthase: SXIM_07130.
  (2R)-3-Sulfolactate <=> 3-Sulfopyruvate. (2R)-3-Sulfolactate + NAD+ <=> 3-Sulfopyruvate + NADH + H+ (R07136, EC 1.1.1.37). Catalysed by malate dehydrogenase: SXIM_34080.

[Compounds on the reference map, across all species]
S-Adenosyl-L-methionine; S-Adenosyl-L-homocysteine; Pyruvate; L-Alanine; L-Aspartate; Glutathione; Sulfate; L-Serine; L-Methionine; Sulfite; L-Cysteine; 2-Oxobutanoate; L-Homocysteine; 5'-Methylthioadenosine; 3-Phospho-D-glycerate; L-Homoserine; Hydrogen sulfide; Methanethiol; L-Aspartate 4-semialdehyde; L-Cystine; L-Cysteate; 3-Sulfino-L-alanine; D-Cysteine; Mercaptopyruvate; O-Acetyl-L-serine; O-Phospho-L-serine; O-Acetyl-L-homoserine; O-Phospho-L-homoserine; O-Succinyl-L-homoserine; S-Adenosylmethioninamine; 4-Methylthio-2-oxobutanoic acid; 1-Aminocyclopropane-1-carboxylate; L-Homocystine; Thiocysteine; Dehydroalanine; L-Cystathionine; (S)-2-Aminobutanoate; L-Methionine S-oxide; 4-Phospho-L-aspartate; 5-Methylthio-D-ribose; N-Formylmethionine; 3-Phosphonooxypyruvate; S-Inosyl-L-homocysteine; S-Ribosyl-L-homocysteine; S-Methyl-5-thio-D-ribose 1-phosphate; S-Methyl-5-thio-D-ribulose 1-phosphate; Nicotianamine; Aminoacyl-L-methionine; S-Glutathionyl-L-cysteine; 3-Sulfinylpyruvate; 3-Sulfopyruvate; 3-Mercaptolactate; S-Sulfo-L-cysteine; Ethylene; 3-(Methylthio)propanoate; Sulfur dioxide; 1-Deoxy-D-xylulose 5-phosphate; HSO3-; (S)-3-Sulfolactate; (2R)-3-Sulfolactate; 1,2-Dihydroxy-5-(methylthio)pent-1-en-3-one; 2,3-Diketo-5-methylthiopentyl-1-phosphate; 2-Hydroxy-3-keto-5-methylthiopentenyl-1-phosphate; N-Acyl-L-homoserine lactone; 5'-S-Methyl-5'-thioinosine; gamma-L-Glutamyl-L-2-aminobutyrate; Ophthalmate; S-Methyl-1-thio-D-xylulose 5-phosphate

Name of this pathway: Cysteine and methionine metabolism - Streptomyces xiamenensis
KEGG pathway sxi00270
Class: Metabolism > Amino acid metabolism

Cysteine and methionine are sulfur-containing amino acids. Cysteine is synthesized from serine through different pathways in different organism groups. In bacteria and plants, cysteine is converted from serine (via acetylserine) by transfer of hydrogen sulfide. In animals, methionine-derived homocysteine is used as sulfur source and its condensation product with serine (cystathionine) is converted to cysteine. Cysteine is metabolized to pyruvate in multiple routes. Methionine is an essential amino acid, which animals cannot synthesize. In bacteria and plants, methionine is synthesized from aspartate. S-Adenosylmethionine (SAM), synthesized from methionine and ATP, is a methyl group donor in many important transfer reactions including DNA methylation for regulation of gene expression. SAM may also be used to regenerate methionine in the methionine salvage pathway.

[Modules complete in this genome]
  Methionine degradation (M00035)
  Cysteine biosynthesis, homocysteine + serine => cysteine (M00338)

[Related pathways]
  Glycolysis / Gluconeogenesis; Alanine, aspartate and glutamate metabolism; Glycine, serine and threonine metabolism; Valine, leucine and isoleucine biosynthesis; Taurine and hypotaurine metabolism; Glutathione metabolism; Pyruvate metabolism; Propanoate metabolism; Pantothenate and CoA biosynthesis; Terpenoid backbone biosynthesis; Sulfur metabolism
